Path2Models BMID000000140496: Glycolysis / Gluconeogenesis
Organism: Ciona intestinalis
39 reactions and 35 genes.
The model assigns no subsystems; reactions are grouped by the KEGG pathway of their KEGG reaction, so a group may be only a fragment of its pathway. Arrows are two-way because the pipeline did not curate directions.

1. D-fructose-1,6-bisphosphate D-glyceraldehyde-3-phosphate-lyase (glycerone-phosphate-forming) (MNXR2184_i), EC 4.1.2.13
   D-fructofuranose 1,6-bisphosphate(4-) <-> D-glyceraldehyde 3-phosphate + glycerone phosphate  (intracellular)
   Genes: LOC100178673

2. D-glyceraldehyde-3-phosphate:NAD+ oxidoreductase (phosphorylating) (MNXR2549_i), EC 1.2.1.12, 1.2.1.13, 1.2.1.59
   H(+) + NADH(2-) + 3-phosphonato-D-glyceroyl phosphate(4-) <-> D-glyceraldehyde 3-phosphate + NAD(+) + phosphate  (intracellular)
   Genes: LOC100186457

3. D-glyceraldehyde-3-phosphate aldose-ketose-isomerase (MNXR5115_i), EC 5.3.1.1
   glycerone phosphate <-> D-glyceraldehyde 3-phosphate  (intracellular)
   Genes: LOC100183090

4. D-glyceraldehyde-3-phosphate:NADP+ oxidoreductase (phosphorylating) (MNXR2550_i), EC 1.2.1.13, 1.2.1.59
   H(+) + 3-phosphonato-D-glyceroyl phosphate(4-) + NADPH <-> NADP(+) + D-glyceraldehyde 3-phosphate + phosphate  (intracellular)
   Genes: LOC100186457

5. Acetaldehyde:NADP+ oxidoreductase (MNXR658_i), EC 1.2.1.3, 1.2.1.4, 1.2.1.5
   H2O + NADP(+) + acetaldehyde <-> 2 H(+) + acetate + NADPH  (intracellular)
   Genes: LOC100175301 or LOC100175707 or LOC100183764 or LOC100184485

6. Acetaldehyde:NAD+ oxidoreductase (MNXR657_i), EC 1.17.1.4, 1.2.1.18, 1.2.1.19, 1.2.1.21, 1.2.1.22, 1.2.1.24, 1.2.1.28, 1.2.1.3, 1.2.1.31, 1.2.1.32, 1.2.1.36, 1.2.1.39, 1.2.1.41, 1.2.1.46, 1.2.1.47, 1.2.1.48, 1.2.1.5, 1.2.1.69, 1.2.1.8, 1.5.1.12
   H2O + acetaldehyde + NAD(+) <-> 2 H(+) + NADH(2-) + acetate  (intracellular)
   Genes: LOC100175301 or LOC100175707 or LOC100183764 or LOC100184485

7. Acetate:CoA ligase (AMP-forming) (MNXR453_i), EC 6.2.1.1
   diphosphate(3-) + AMP + acetyl-CoA(4-) <-> CoA + acetate + ATP  (intracellular)
   Genes: LOC100179555

8. Acetate:CoA ligase (ADP-forming) (MNXR9724_i), EC 6.2.1.13
   CoA + acetate + ATP <-> acetyl-CoA(4-) + ADP + phosphate  (intracellular)
   Genes: LOC100179555

9. acetyl-CoA:enzyme N6-(dihydrolipoyl)lysine S-acetyltransferase (MNXR15075_i), EC 2.3.1.12
   dihydrolipoylprotein + acetyl-CoA(4-) <-> CoA + [Dihydrolipoyllysine-residue acetyltransferase] S-acetyldihydrolipoyllysine  (intracellular)
   Genes: LOC100176043

10. R03270 (MNXR59470_i), EC 1.2.4.1
   H(+) + [Dihydrolipoyllysine-residue acetyltransferase] S-acetyldihydrolipoyllysine + Thiamine diphosphate <-> 2-Hydroxyethyl-ThPP + Enzyme N6-(lipoyl)lysine  (intracellular)
   Genes: LOC100181861 or LOC100184477

11. pyruvate:thiamin diphosphate acetaldehydetransferase (decarboxylating) (MNXR59103_i), EC 1.2.4.1, 2.2.1.6, 4.1.1.1
   H(+) + H(+) + pyruvate + Thiamine diphosphate <-> CO(2) + 2-Hydroxyethyl-ThPP  (intracellular)
   Genes: LOC100181861 or LOC100184477

12. GTP:oxaloacetate carboxy-lyase (adding GTP;phosphoenolpyruvate-forming) (MNXR55831_i), EC 4.1.1.32
   H(+) + oxaloacetate + GTP <-> CO(2) + GDP(2-) + phosphoenolpyruvate  (intracellular)
   Genes: LOC100177066

13. ITP:oxaloacetate carboxy-lyase (adding ITP; phosphoenolpyruvate-forming) (MNXR57656_i), EC 4.1.1.32, 4.1.1.49
   H(+) + CO(2) + phosphoenolpyruvate + IDP <-> ITP(3-) + oxaloacetate  (intracellular)
   Genes: LOC100177066

14. ATP:oxaloacetate carboxy-lyase (transphosphorylating;phosphoenolpyruvate-forming) (MNXR4383_i), EC 4.1.1.49
   CO(2) + ADP + phosphoenolpyruvate <-> ATP + oxaloacetate  (intracellular)
   Genes: LOC100177066

15. pyruvate:ferredoxin 2-oxidoreductase (CoA-acetylating) (MNXR56605_i), EC 1.2.7.-, 1.2.7.1
   H(+) + CO(2) + reduced ferredoxin + acetyl-CoA(4-) <-> CoA + oxidized ferredoxin + pyruvate  (intracellular)
   Genes: LOC100176043 or LOC100179052 or LOC100180742 or LOC100181861 or LOC100184477

16. (S)-Lactate:NAD+ oxidoreductase (MNXR3215_i), EC 1.1.1.27
   H(+) + NADH(2-) + pyruvate <-> (S)-lactate + NAD(+)  (intracellular)
   Genes: LOC100174998

17. ethanol:NAD+ oxidoreductase (MNXR648_i), EC 1.1.1.1, 1.1.1.6, 1.1.1.71, 1.1.1.78
   H(+) + NADH(2-) + acetaldehyde <-> ethanol + NAD(+)  (intracellular)
   Genes: LOC100187292 or adh3

18. Ethanol:NADP+ oxidoreductase (MNXR649_i), EC 1.1.1.1, 1.1.1.184, 1.1.1.191, 1.1.1.2, 1.1.1.21, 1.1.1.215, 1.1.1.263, 1.1.1.265, 1.1.1.283, 1.1.1.71, 1.1.1.72, 1.1.1.79, 1.1.1.91
   H(+) + NADPH + acetaldehyde <-> ethanol + NADP(+)  (intracellular)
   Genes: LOC100187292 or adh3

19. ethanol:cytochrome c oxidoreductase (MNXR59803_i), EC 1.1.2.8
   2 H(+) + 2 ferrocytochrome c + acetaldehyde <-> 2 ferricytochrome c + ethanol  (intracellular)
   Genes: LOC100187292 or adh3

20. ethanol:cytochrome c oxidoreductase (MNXR61040_i), EC 1.1.2.7
   2 H(+) + 2 a reduced cytochrome cL + acetaldehyde <-> ethanol + 2 Cytochrome cL  (intracellular)
   Genes: LOC100187292 or adh3

21. enzyme N6-(dihydrolipoyl)lysine:NAD+ oxidoreductase (MNXR60456_i), EC 1.8.1.4
   H(+) + NADH(2-) + Enzyme N6-(lipoyl)lysine <-> dihydrolipoylprotein + NAD(+)  (intracellular)
   Genes: LOC100180742 or LOC100175390 or LOC100177680

22. ATP:pyruvate 2-O-phosphotransferase (MNXR4545_i), EC 2.7.1.40
   pyruvate + ATP <-> H(+) + ADP + phosphoenolpyruvate  (intracellular)
   Genes: LOC100180014 or ci-ndk/dm44 or ci-ndk/dpy26 or LOC100181679

23. 2-phospho-D-glycerate hydro-lyase (phosphoenolpyruvate-forming) (MNXR1898_i), EC 4.2.1.11
   H2O + phosphoenolpyruvate <-> 2-phospho-D-glycerate  (intracellular)
   Genes: LOC100177203

24. 2-Phospho-D-glycerate 2,3-phosphomutase (MNXR4195_i), EC 5.4.2.1, 5.4.2.4
   3-phospho-D-glycerate <-> 2-phospho-D-glycerate  (intracellular)
   Genes: LOC100176359

25. ATP:D-fructose-6-phosphate 1-phosphotransferase (MNXR39694_i), EC 2.7.1.11
   H(+) + D-fructofuranose 1,6-bisphosphate(4-) + ADP <-> ATP + beta-D-fructofuranose 6-phosphate(2-)  (intracellular)
   Genes: LOC100187197 or LOC100184976

26. D-Fructose-1,6-bisphosphate 1-phosphohydrolase (MNXR39683_i), EC 3.1.3.11
   H2O + D-fructofuranose 1,6-bisphosphate(4-) <-> beta-D-fructofuranose 6-phosphate(2-) + phosphate  (intracellular)
   Genes: LOC100184976 or LOC100187197

27. alpha-D-Glucose 6-phosphate ketol-isomerase (MNXR35757_i), EC 5.3.1.9
   beta-D-fructofuranose 6-phosphate(2-) <-> alpha-D-glucose 6-phosphate(2-)  (intracellular)
   Genes: LOC100176498 or LOC100176498

28. alpha-D-Glucose 1-phosphate 1,6-phosphomutase (MNXR34277_i), EC 5.4.2.10, 5.4.2.2, 5.4.2.5, 5.4.2.6, 5.4.2.8
   alpha-D-glucose 6-phosphate(2-) <-> alpha-D-glucose 1-phosphate(2-)  (intracellular)
   Genes: LOC100178660 or LOC100185650

29. alpha-D-Glucose 6-phosphate ketol-isomerase (MNXR6501_i), EC 5.1.3.15, 5.3.1.9
   alpha-D-glucose 6-phosphate(2-) <-> beta-D-glucose 6-phosphate(2-)  (intracellular)
   Genes: LOC100176498 or LOC100176498 or LOC100175615

30. D-glucose-6-phosphate aldose-ketose-isomerase (MNXR31472_i), EC 5.3.1.9
   beta-D-fructofuranose 6-phosphate(2-) <-> beta-D-glucose 6-phosphate(2-)  (intracellular)
   Genes: LOC100176498 or LOC100176498

31. ATP:beta-D-glucose 6-phosphotransferase (MNXR5673_i), EC 2.7.1.1, 2.7.1.2
   H(+) + beta-D-glucose 6-phosphate(2-) + ADP <-> beta-D-glucose + ATP  (intracellular)
   Genes: LOC100180240

32. D-glucose 1-epimerase (MNXR6549_i), EC 5.1.3.3
   beta-D-glucose <-> alpha-D-glucose  (intracellular)
   Genes: LOC100180579

33. ATP:alpha-D-glucose 6-phosphotransferase (MNXR14890_i), EC 2.7.1.1, 2.7.1.2
   H(+) + alpha-D-glucose 6-phosphate(2-) + ADP <-> ATP + alpha-D-glucose  (intracellular)
   Genes: LOC100180240 or LOC100175704

34. ADP:D-glucose 6-phosphotransferase (MNXR18584_i), EC 2.7.1.147
   H(+) + AMP + alpha-D-glucose 6-phosphate(2-) <-> ADP + alpha-D-glucose  (intracellular)
   Genes: LOC100175704 or LOC100180240

35. alpha-D-Glucose 6-phosphate phosphohydrolase (MNXR14892_i), EC 3.1.3.9
   H2O + alpha-D-glucose 6-phosphate(2-) <-> phosphate + alpha-D-glucose  (intracellular)
   Genes: LOC100175704 or LOC100180240

36. Polyphosphate:D-glucose 6-phosphotransferase (MNXR14977_i), EC 2.7.1.63
   an oligophosphate + alpha-D-glucose <-> an oligophosphate + alpha-D-glucose 6-phosphate(2-)  (intracellular)
   Genes: LOC100175704 or LOC100180240

37. ADP:D-glucose 6-phosphotransferase (MNXR18585_i), EC 2.7.1.147
   H(+) + AMP + beta-D-glucose 6-phosphate(2-) <-> beta-D-glucose + ADP  (intracellular)
   Genes: LOC100175704

38. ADP:D-fructose-6-phosphate 1-phosphotransferase (MNXR39702_i), EC 2.7.1.146
   H(+) + AMP + D-fructofuranose 1,6-bisphosphate(4-) <-> ADP + beta-D-fructofuranose 6-phosphate(2-)  (intracellular)
   Genes: LOC100184976 or LOC100187197

39. ATP:3-phospho-D-glycerate 1-phosphotransferase (MNXR4189_i), EC 2.7.2.3
   3-phosphonato-D-glyceroyl phosphate(4-) + ADP <-> 3-phospho-D-glycerate + ATP  (intracellular)
   Genes: LOC100182231

Genes: LOC100178673, LOC100175301, LOC100175707, LOC100183764, LOC100184485, LOC100187292, adh3, LOC100181861, LOC100184477, LOC100176043, LOC100174998, LOC100180014, ci-ndk/dm44, ci-ndk/dpy26, LOC100181679, LOC100177203, LOC100176359, LOC100186457, LOC100183090, LOC100187197, LOC100184976, LOC100176498, LOC100178660, LOC100185650, LOC100180240, LOC100175615, LOC100180579, LOC100175704, LOC100180742, LOC100175390, LOC100177680, LOC100182231, LOC100177066, LOC100179555, LOC100179052